A KEGG organism pathway
Organism: Pseudarthrobacter phenanthrenivorans (Prokaryotes > Bacteria > Actinomycetota > Pseudarthrobacter)
Derived from the reference map by orthology, which does not show that the pathway is active here.

[Reaction sequence 1 (genes listed for only part of it)]
(1) GTP => Formamidopyrimidine nucleoside triphosphate. GTP + H2O <=> Formamidopyrimidine nucleoside triphosphate (R00428, EC 3.5.4.16). Catalysed by GTP cyclohydrolase IA: Asphe3_02900.
(2) Formamidopyrimidine nucleoside triphosphate => 2,5-Diaminopyrimidine nucleoside triphosphate. Formamidopyrimidine nucleoside triphosphate + H2O <=> 2,5-Diaminopyrimidine nucleoside triphosphate + Formate (R05046, EC 3.5.4.16). Catalysed by GTP cyclohydrolase IA: Asphe3_02900.
(3) 2,5-Diaminopyrimidine nucleoside triphosphate <=> 2,5-Diamino-6-(5'-triphosphoryl-3',4'-trihydroxy-2'-oxopentyl)-amino-4-oxopyrimidine (R05048, EC 3.5.4.16). Catalysed by GTP cyclohydrolase IA: Asphe3_02900.
(4) 2,5-Diamino-6-(5'-triphosphoryl-3',4'-trihydroxy-2'-oxopentyl)-amino-4-oxopyrimidine => 7,8-Dihydroneopterin 3'-triphosphate. 7,8-Dihydroneopterin 3'-triphosphate + H2O <=> 2,5-Diamino-6-(5'-triphosphoryl-3',4'-trihydroxy-2'-oxopentyl)-amino-4-oxopyrimidine (R04639, EC 3.5.4.16). Catalysed by GTP cyclohydrolase IA: Asphe3_02900.
(5) 7,8-Dihydroneopterin 3'-triphosphate => Dihydroneopterin phosphate. Reaction R04638. No gene is listed for this step.
(6) Dihydroneopterin phosphate => 7,8-Dihydroneopterin. Reaction R04621. No gene is listed for this step.
(7) 7,8-Dihydroneopterin => 6-(Hydroxymethyl)-7,8-dihydropterin. 7,8-Dihydroneopterin <=> Glycolaldehyde + 6-(Hydroxymethyl)-7,8-dihydropterin (R03504, EC 4.1.2.25). Catalysed by 7,8-dihydroneopterin aldolase/epimerase/oxygenase: Asphe3_02920.
(8) 6-(Hydroxymethyl)-7,8-dihydropterin => 6-Hydroxymethyl-7,8-dihydropterin diphosphate. ATP + 6-(Hydroxymethyl)-7,8-dihydropterin <=> AMP + 6-Hydroxymethyl-7,8-dihydropterin diphosphate (R03503, EC 2.7.6.3). Catalysed by 2-amino-4-hydroxy-6-hydroxymethyldihydropteridine diphosphokinase: Asphe3_02930.
(9) From the product of step 7: 6-(Hydroxymethyl)-7,8-dihydropterin => Dihydropteroate. 6-(Hydroxymethyl)-7,8-dihydropterin + 4-Aminobenzoate <=> Dihydropteroate + H2O (R03066, EC 2.5.1.15). Catalysed by dihydropteroate synthase: Asphe3_02910.
(10) From the product of step 8: 6-Hydroxymethyl-7,8-dihydropterin diphosphate => Dihydropteroate. 6-Hydroxymethyl-7,8-dihydropterin diphosphate + 4-Aminobenzoate <=> Diphosphate + Dihydropteroate (R03067, EC 2.5.1.15). Catalysed by dihydropteroate synthase: Asphe3_02910.
(11) Dihydropteroate => Dihydrofolate. ATP + Dihydropteroate + L-Glutamate <=> ADP + Orthophosphate + Dihydrofolate (R02237, EC 6.3.2.12, 6.3.2.17). Catalysed by dihydrofolate synthase / folylpolyglutamate synthase: Asphe3_22720.
(12) Dihydrofolate <=> Tetrahydrofolate. Tetrahydrofolate + NAD+ <=> Dihydrofolate + NADH + H+ (R00936, EC 1.5.1.3). Catalysed by dihydrofolate reductase: Asphe3_28610. Alternatively: Tetrahydrofolate + NADP+ <=> Dihydrofolate + NADPH + H+ (R00939, EC 1.5.1.3). Catalysed by dihydrofolate reductase: Asphe3_28610.

[Reaction sequence 2 (genes listed for only part of it)]
(1) GTP => (8S)-3',8-Cyclo-7,8-dihydroguanosine 5'-triphosphate. GTP + S-Adenosyl-L-methionine + Reduced acceptor <=> (8S)-3',8-Cyclo-7,8-dihydroguanosine 5'-triphosphate + 5'-Deoxyadenosine + L-Methionine + Acceptor (R09394, EC 4.1.99.22). Catalysed by GTP 3',8-cyclase: Asphe3_14250.
(2) (8S)-3',8-Cyclo-7,8-dihydroguanosine 5'-triphosphate => Precursor Z. (8S)-3',8-Cyclo-7,8-dihydroguanosine 5'-triphosphate + H2O <=> Precursor Z + Diphosphate (R11372, EC 4.6.1.17). Catalysed by cyclic pyranopterin monophosphate synthase: Asphe3_14280.
(3) Precursor Z => Molybdopterin. Precursor Z + 2 Thiocarboxy-[sulfur-carrier protein] <=> Molybdopterin + 2 Sulfur-carrier protein (R09395, EC 2.8.1.12). Catalysed by molybdopterin synthase catalytic subunit: Asphe3_14300.
(4) Molybdopterin => Adenylated molybdopterin. Reaction R09726. No gene is listed for this step.
(5) Adenylated molybdopterin => Molybdoenzyme molybdenum cofactor. Adenylated molybdopterin + Molybdate <=> Molybdoenzyme molybdenum cofactor + AMP + H2O (R09735, EC 2.10.1.1). Catalysed by molybdopterin molybdotransferase: Asphe3_08370, Asphe3_14270.

[Further reactions]
- GTP => 2,5-Diamino-6-(5-phospho-D-ribosylamino)pyrimidin-4(3H)-one. GTP + 4 H2O <=> Formate + 2,5-Diamino-6-(5-phospho-D-ribosylamino)pyrimidin-4(3H)-one + 2 Orthophosphate (R00425, EC 3.5.4.25). Catalysed by GTP cyclohydrolase II: Asphe3_02380, Asphe3_16570.
- 7,8-Dihydroneopterin 3'-triphosphate => 6-Carboxy-5,6,7,8-tetrahydropterin. 7,8-Dihydroneopterin 3'-triphosphate + H2O <=> 6-Carboxy-5,6,7,8-tetrahydropterin + Acetaldehyde + Triphosphate (R09959, EC 4.1.2.50). Catalysed by 6-pyruvoyltetrahydropterin/6-carboxytetrahydropterin synthase: Asphe3_07010.
- 7,8-Dihydroneopterin 3'-triphosphate => 6-Pyruvoyltetrahydropterin. 7,8-Dihydroneopterin 3'-triphosphate <=> 6-Pyruvoyltetrahydropterin + Triphosphate (R04286, EC 4.2.3.12). Catalysed by 6-pyruvoyltetrahydropterin/6-carboxytetrahydropterin synthase: Asphe3_07010.
- 7,8-Dihydroneopterin => 7,8-Dihydroxanthopterin. 7,8-Dihydroneopterin + Oxygen <=> 7,8-Dihydroxanthopterin + Formate + Glycolaldehyde (R11037, EC 1.13.11.81). Catalysed by 7,8-dihydroneopterin aldolase/epimerase/oxygenase: Asphe3_02920.
- 7,8-Dihydroneopterin <=> 7,8-Dihydromonapterin (R11073, EC 5.1.99.8). Catalysed by 7,8-dihydroneopterin aldolase/epimerase/oxygenase: Asphe3_02920.
- Dihydrofolate <=> Folate. Dihydrofolate + NAD+ <=> Folate + NADH + H+ (R02235, EC 1.5.1.3). Catalysed by dihydrofolate reductase: Asphe3_28610.
- Folate => Tetrahydrofolate. Tetrahydrofolate + 2 NAD+ <=> Folate + 2 NADH + 2 H+ (R00937, EC 1.5.1.3). Catalysed by dihydrofolate reductase: Asphe3_28610.
- Tetrahydrofolate <=> THF-L-glutamate. ATP + Tetrahydrofolate + L-Glutamate <=> ADP + Orthophosphate + THF-L-glutamate (R00942, EC 6.3.2.17). Catalysed by dihydrofolate synthase / folylpolyglutamate synthase: Asphe3_22720.
- Folate => Tetrahydrofolate. Tetrahydrofolate + 2 NADP+ <=> Folate + 2 NADPH + 2 H+ (R00940, EC 1.5.1.3). Catalysed by dihydrofolate reductase: Asphe3_28610.
- Dihydrofolate <=> Folate. Dihydrofolate + NADP+ <=> Folate + NADPH + H+ (R02236, EC 1.5.1.3). Catalysed by dihydrofolate reductase: Asphe3_28610.
- 4a-Hydroxytetrahydrobiopterin => Dihydrobiopterin. 4a-Hydroxytetrahydrobiopterin <=> Dihydrobiopterin + H2O (R04734, EC 4.2.1.96). Catalysed by 4a-hydroxytetrahydrobiopterin dehydratase: Asphe3_26400.
- 7,8-Dihydrobiopterin => Tetrahydrobiopterin. Tetrahydrobiopterin + NADP+ <=> 7,8-Dihydrobiopterin + NADPH + H+ (R11765, EC 1.5.1.3). Catalysed by dihydrofolate reductase: Asphe3_28610.
- Chorismate => 4-Amino-4-deoxychorismate. Chorismate + L-Glutamine <=> 4-Amino-4-deoxychorismate + L-Glutamate (R01716, EC 2.6.1.85). Catalysed by para-aminobenzoate synthetase component II: Asphe3_00220; para-aminobenzoate synthetase: Asphe3_36830.
- 4-Amino-4-deoxychorismate => 4-Aminobenzoate. 4-Amino-4-deoxychorismate <=> 4-Aminobenzoate + Pyruvate (R05553, EC 4.1.3.38). Catalysed by 4-amino-4-deoxychorismate lyase: Asphe3_36940.
- THF-polyglutamate <=> THF-polyglutamate. ATP + THF-polyglutamate(n) + L-Glutamate <=> ADP + Orthophosphate + THF-polyglutamate(n+1) (R04241, EC 6.3.2.17). Catalysed by dihydrofolate synthase / folylpolyglutamate synthase: Asphe3_22720.

[Other genes on the map]
- Asphe3_11040: phosphodiesterase/alkaline phosphatase
- [EC:3.1.3.1]

Name of this pathway: Folate biosynthesis - Pseudarthrobacter phenanthrenivorans
KEGG pathway apn00790
Class: Metabolism > Metabolism of cofactors and vitamins
